A KEGG organism pathway
Organism: Cucurbita moschata (crookneck pumpkin) (Eukaryotes > Plants > Eudicots > Cucumber family)
The steps and any description are KEGG's general ones. This genome's genes are matched to them by orthology.

## Reaction sequence 1
(1) D-Ribulose 1,5-bisphosphate => 2-Phosphoglycolate + 3-Phospho-D-glycerate. D-Ribulose 1,5-bisphosphate + Oxygen <=> 3-Phospho-D-glycerate + 2-Phosphoglycolate (R03140, EC 4.1.1.39). Catalysed by ribulose-bisphosphate carboxylase large chain: rbcL (36165108); ribulose-bisphosphate carboxylase small chain: 111449952, 111458779.
(2) 2-Phosphoglycolate => Glycolate. 2-Phosphoglycolate + H2O <=> Glycolate + Orthophosphate (R01334, EC 3.1.3.18). Catalysed by phosphoglycolate phosphatase: 111432559, 111433798, 111453841, 111461376.
(3) Glycolate + Oxygen <=> Glyoxylate + Hydrogen peroxide (R00475, EC 1.1.3.15). Catalysed by (S)-2-hydroxy-acid oxidase: 111433275, 111433862, 111457613, 111457615, 111457616.
(4) Hydrogen peroxide => Oxygen. 2 Hydrogen peroxide <=> Oxygen + 2 H2O (R00009, EC 1.11.1.6). Catalysed by catalase: 111443269, 111446504, 111450353, 111454551.
(5) From the product of step 3: Glyoxylate + L-Glutamate => 2-Oxoglutarate + Glycine. Glycine + 2-Oxoglutarate <=> Glyoxylate + L-Glutamate (R00372, EC 2.6.1.4, 2.6.1.44). Catalysed by alanine-glyoxylate transaminase / (R)-3-amino-2-methylpropionate-pyruvate transaminase: 111436070, 111447048, 111453426, 111457536; alanine-glyoxylate transaminase / serine-glyoxylate transaminase / serine-pyruvate transaminase: 111435339, 111448151, 111461366; glutamate--glyoxylate aminotransferase: 111449625, 111458746, 111458747, 111462665.
Alternative to step 5: Glyoxylate => Glycine. L-Alanine + Glyoxylate <=> Pyruvate + Glycine (R00369, EC 2.6.1.44). Catalysed by alanine-glyoxylate transaminase / (R)-3-amino-2-methylpropionate-pyruvate transaminase: 111436070, 111447048, 111453426, 111457536; alanine-glyoxylate transaminase / serine-glyoxylate transaminase / serine-pyruvate transaminase: 111435339, 111448151, 111461366; glutamate--glyoxylate aminotransferase: 111449625, 111458746, 111458747, 111462665.
(6) Glycine => L-Serine. 5,10-Methylenetetrahydrofolate + Glycine + H2O <=> Tetrahydrofolate + L-Serine (R00945, EC 2.1.2.1). Catalysed by glycine hydroxymethyltransferase: 111430628, 111437673, 111446415, 111447145, 111447665, 111452985, 111454159, 111454161, 111454162, 111460192, 111463592, 111464434.
(7) L-Serine + Glyoxylate <=> Hydroxypyruvate + Glycine (R00588, EC 2.6.1.45). Catalysed by alanine-glyoxylate transaminase / serine-glyoxylate transaminase / serine-pyruvate transaminase: 111435339, 111448151, 111461366.
(8) Hydroxypyruvate => D-Glycerate. D-Glycerate + NAD+ <=> Hydroxypyruvate + NADH + H+ (R01388, EC 1.1.1.29, 1.1.1.81). Catalysed by glycerate dehydrogenase: 111435065, 111455133; glyoxylate/hydroxypyruvate reductase: 111431925, 111448505, 111453830. Alternatively: D-Glycerate + NADP+ <=> Hydroxypyruvate + NADPH + H+ (R01392, EC 1.1.1.79, 1.1.1.81). Catalysed by glyoxylate/hydroxypyruvate reductase: 111431925, 111448505, 111453830; glyoxylate/succinic semialdehyde reductase: 111452302, 111452303, 111458053.
(9) D-Glycerate => 3-Phospho-D-glycerate. ATP + D-Glycerate <=> ADP + 3-Phospho-D-glycerate (R01514, EC 2.7.1.31). Catalysed by D-glycerate 3-kinase: 111456433, 111461248.
(10) From the product of step 7: Glycine => Ammonia. Glycine + Tetrahydrofolate + NAD+ <=> 5,10-Methylenetetrahydrofolate + Ammonia + CO2 + NADH + H+ (R01221, EC 1.4.1.27). Catalysed by glycine cleavage system P protein (glycine dehydrogenase): 111454711, 111462605; dihydrolipoyl dehydrogenase: 111436824, 111442566, 111460346; glycine cleavage system T protein (aminomethyltransferase): 111431648, 111456958; glycine cleavage system H protein: 111433999, 111434000, 111437487, 111455190.

## Reaction sequence 2
(1) Acetyl-CoA + Oxaloacetate <=> Citrate. Citrate + CoA <=> Acetyl-CoA + H2O + Oxaloacetate (R00351, EC 2.3.3.1). Catalysed by citrate synthase: 111448813, 111451804, 111455982, 111460686.
(2) Citrate <=> cis-Aconitate. Citrate <=> cis-Aconitate + H2O (R01325, EC 4.2.1.3). Catalysed by aconitate hydratase: 111433852, 111437101, 111453391, 111455127.
(3) cis-Aconitate <=> Isocitrate. Isocitrate <=> cis-Aconitate + H2O (R01900, EC 4.2.1.3). Catalysed by aconitate hydratase: 111433852, 111437101, 111453391, 111455127.
(4) Isocitrate => Glyoxylate. Isocitrate <=> Succinate + Glyoxylate (R00479, EC 4.1.3.1). Catalysed by isocitrate/methylisocitrate lyase: 111448305, 111451696.
(5) Acetyl-CoA + Glyoxylate <=> (S)-Malate. (S)-Malate + CoA <=> Acetyl-CoA + H2O + Glyoxylate (R00472, EC 2.3.3.9). Catalysed by malate synthase: 111431278.
(6) (S)-Malate <=> Oxaloacetate. (S)-Malate + NAD+ <=> Oxaloacetate + NADH + H+ (R00342, EC 1.1.1.37). Catalysed by malate dehydrogenase: 111431785, 111460212, 111464491; malate dehydrogenase: 111429844, 111430790, 111440946, 111447117, 111453405, 111463458.

## Further reactions
Acetyl-CoA => Acetoacetyl-CoA. 2 Acetyl-CoA <=> CoA + Acetoacetyl-CoA (R00238, EC 2.3.1.9). Catalysed by acetyl-CoA C-acetyltransferase: 111434253, 111435217, 111455027.
Formate <=> CO2. Formate + NAD+ <=> H+ + CO2 + NADH (R00519, EC 1.17.1.9). Catalysed by formate dehydrogenase: 111441799.
Oxalate => Oxalyl-CoA. ATP + Oxalate + CoA <=> AMP + Diphosphate + Oxalyl-CoA (R01558, EC 6.2.1.8). Catalysed by oxalate---CoA ligase: 111430378, 111459244.
Glycolate <=> Glyoxylate. Glycolate + NADP+ <=> Glyoxylate + NADPH + H+ (R00465, EC 1.1.1.79). Catalysed by glyoxylate/hydroxypyruvate reductase: 111431925, 111448505, 111453830; glyoxylate/succinic semialdehyde reductase: 111452302, 111452303, 111458053.
Glycolate <=> Glyoxylate. Glycolate + NAD+ <=> Glyoxylate + NADH + H+ (R00717, EC 1.1.1.29). Catalysed by glycerate dehydrogenase: 111435065, 111455133.
L-Glutamate => L-Glutamine. ATP + L-Glutamate + Ammonia <=> ADP + Orthophosphate + L-Glutamine (R00253, EC 6.3.1.2). Catalysed by glutamine synthetase: 111442036, 111445062, 111452036, 111452037, 111455898, 111456578, 111457435, 111461050.
L-Glutamine + 2-Oxoglutarate => L-Glutamate. 2 L-Glutamate + 2 Oxidized ferredoxin <=> L-Glutamine + 2-Oxoglutarate + 2 Reduced ferredoxin + 2 H+ (R00021, EC 1.4.7.1). Catalysed by glutamate synthase (ferredoxin): 111441624, 111446589.
Acetate => Acetyl-CoA. ATP + Acetate + CoA <=> AMP + Diphosphate + Acetyl-CoA (R00235, EC 6.2.1.1). Catalysed by acetyl-CoA synthetase: 111435195, 111441952, 111445248; acetate/butyrate---CoA ligase: 111441765, 111457941.
N-Formylderivatives => Formate. Formamide + H2O <=> Formate + Ammonia (R00524, EC 3.5.1.49). Catalysed by formamidase: 111453252.
N-Formylderivatives => Formate. 10-Formyltetrahydrofolate + H2O <=> Formate + Tetrahydrofolate (R00944, EC 3.5.1.10). Catalysed by formyltetrahydrofolate deformylase: 111431054, 111453499.

## Compounds on the reference map, across all species
Oxygen; CO2; Ammonia; Pyruvate; Acetyl-CoA; L-Glutamate; 2-Oxoglutarate; Hydrogen peroxide; Acetate; Oxaloacetate; Glycine; Succinate; Glyoxylate; L-Aspartate; Formate; L-Glutamine; L-Serine; Succinyl-CoA; Propanoyl-CoA; Glycerone phosphate; Butanoyl-CoA; (S)-Malate; Citrate; Glycolate; Hydroxypyruvate; 3-Phospho-D-glycerate; Oxalate; D-Glycerate; Glycolaldehyde; Isocitrate; Oxalyl-CoA; Acetoacetyl-CoA; cis-Aconitate; meso-Tartaric acid; 2-Phospho-D-glycerate; (S)-Methylmalonyl-CoA; Formyl-CoA; Crotonoyl-CoA; Pentanoyl-CoA; (R,R)-Tartaric acid; Dihydroxyfumarate; 2-Phosphoglycolate; 4-Hydroxy-2-oxoglutarate; 2-Hydroxy-3-oxopropanoate; D-Ribulose 1,5-bisphosphate; (R)-Methylmalonyl-CoA; Ethylene glycol; Mesaconate; 3-Ethylmalate; 3-Oxalomalate; 3-Propylmalate; Formyl phosphate; 2-Hydroxy-3-oxoadipate; 2-Hydroxy-3-oxosuccinate; trans-2,3-Epoxysuccinate; (R)-3-Hydroxybutanoyl-CoA; L-threo-3-Methylaspartate; L-Malyl-CoA; Iminoaspartate; L-erythro-3-Methylmalyl-CoA; 2-Methylfumaryl-CoA; N-Formylderivatives; (2S)-Ethylmalonyl-CoA; (2S)-Methylsuccinyl-CoA; D-erythro-3-Hydroxyaspartate; (2R)-Ethylmalonyl-CoA; D-Ribulose 1-phosphate

This pathway is Glyoxylate and dicarboxylate metabolism - Cucurbita moschata (crookneck pumpkin).
KEGG pathway cmos00630
Class: Metabolism > Carbohydrate metabolism

## Modules complete in this genome
Glyoxylate cycle (M00012)
Glycine cleavage system (M00621)
Photorespiration (M00532)

## Related pathways
Glycolysis / Gluconeogenesis; Citrate cycle (TCA cycle); Pentose phosphate pathway; Ascorbate and aldarate metabolism; Fatty acid degradation; Purine metabolism; Alanine, aspartate and glutamate metabolism; Glycine, serine and threonine metabolism; Cysteine and methionine metabolism; Pyruvate metabolism; Carbon fixation by Calvin cycle; Vitamin B6 metabolism; Nitrogen metabolism
